Organism: Arabidopsis thaliana
Source: MapMan bin assignment (PLAZA 5.0)

Genes assigned to this bin (4):
- AT1G09470 (myosin heavy chain, cardiac protein)
- AT1G09483 (myosin heavy chain, cardiac protein)
- AT3G05830 (spindle pole body component-like protein)
- AT5G26770 (myosin heavy chain, cardiac protein)

MapMan bin: Cytoskeleton organisation > nuclear dynamics > nuclear shape determination > regulatory factor (NEAP)
Identifier: 20.4.3.3
Parent bin: Cytoskeleton organisation > nuclear dynamics > nuclear shape determination
